Organism: Paracoccus methylarcula. Proteins placed by automatic annotation (unreviewed entries).

Sub-pathway: 2-dehydro-3-deoxy-D-gluconate from pectin
Step 4 of 5: 5-dehydro-4-deoxy-D-glucuronate isomerase (EC 5.3.1.17). Genes: kduI (A7A09_011925, A0A422QW05), kduI (A7A09_004895, A0A422R0G3)
  5-dehydro-4-deoxy-D-glucuronate = 3-deoxy-D-glycero-2,5-hexodiulosonate [RHEA:23896]

Pathway: pectin degradation (glycan metabolism) in Paracoccus methylarcula.
